Isopentenyl diphosphate biosynthesis via DXP pathway in Rahnella aquatilis CIP 78.65 = ATCC 33071

Class: Isoprenoid biosynthesis. Proteins placed by automatic annotation (unreviewed entries).

Sub-pathway: isopentenyl diphosphate from 1-deoxy-D-xylulose 5-phosphate
Step 1 of 6: 1-deoxy-D-xylulose-5-phosphate reductoisomerase (EC 1.1.1.267). Genes: dxr (Rahaq2_0930, H2IXM7)
  2-C-methyl-D-erythritol 4-phosphate + NADP(+) = 1-deoxy-D-xylulose 5-phosphate + NADPH + H(+) [RHEA:13717]
Step 2 of 6: 2-C-methyl-D-erythritol 4-phosphate cytidylyltransferase (EC 2.7.7.60). Genes: ispD (Rahaq2_0697, H2IV94)
  2-C-methyl-D-erythritol 4-phosphate + CTP + H(+) = 4-CDP-2-C-methyl-D-erythritol + diphosphate [RHEA:13429]
Step 3 of 6: 4-(cytidine 5'-diphospho)-2-C-methyl-D-erythritol kinase (EC 2.7.1.148). Genes: ispE (Rahaq2_2381, H2J0S1)
  4-CDP-2-C-methyl-D-erythritol + ATP = 4-CDP-2-C-methyl-D-erythritol 2-phosphate + ADP + H(+) [RHEA:18437]
Step 4 of 6: 2-C-methyl-D-erythritol 2,4-cyclodiphosphate synthase (EC 4.6.1.12). Genes: ispF (Rahaq2_0698, H2IV95)
  4-CDP-2-C-methyl-D-erythritol 2-phosphate = 2-C-methyl-D-erythritol 2,4-cyclic diphosphate + CMP [RHEA:23864]
Step 5 of 6: (E)-4-hydroxy-3-methylbut-2-enyl-diphosphate synthase (flavodoxin) (EC 1.17.7.3). Genes: ispG (Rahaq2_1112, H2IZ89)
  (2E)-4-hydroxy-3-methylbut-2-enyl diphosphate + oxidized [flavodoxin] + H2O + 2 H(+) = 2-C-methyl-D-erythritol 2,4-cyclic diphosphate + reduced [flavodoxin] [RHEA:43604]
Step 6 of 6: 4-hydroxy-3-methylbut-2-enyl diphosphate reductase (EC 1.17.7.4). Genes: ispH (Rahaq2_3877, H2IRV2)
  isopentenyl diphosphate + 2 oxidized [2Fe-2S]-[ferredoxin] + H2O = (2E)-4-hydroxy-3-methylbut-2-enyl diphosphate + 2 reduced [2Fe-2S]-[ferredoxin] + 2 H(+) [RHEA:24488]
  dimethylallyl diphosphate + 2 oxidized [2Fe-2S]-[ferredoxin] + H2O = (2E)-4-hydroxy-3-methylbut-2-enyl diphosphate + 2 reduced [2Fe-2S]-[ferredoxin] + 2 H(+) [RHEA:24825]
